EMBL GEMs Rheinheimera baltica DSM 14885: genome-scale metabolic model of Rheinheimera baltica DSM 14885
Built automatically with CarveMe from the RefSeq genome (Machado et al. 2018, PMID 30192979).

The model has 1625 reactions, 1159 metabolites and 776 genes. Metabolites by compartment: cytosol 813, periplasm 198, extracellular space 148.
The model file names no subsystems; reactions are grouped by the subsystem or pathway that their identifiers have in BiGG, VMH, KEGG or MetaCyc, so a group may be only a fragment of its pathway.

Subsystems (reactions, genes):
- Glycerophospholipid metabolism: 181, 19
- Exchange and demand reactions: 146, 0
- Cofactor and Prosthetic Group Biosynthesis: 134, 122
- Cell Envelope Biosynthesis: 119, 47
- Transport, Inner Membrane: 113, 29
- Nucleotide Salvage Pathway: 91, 66
- Alternate Carbon Metabolism: 65, 54
- Transport, Outer Membrane Porin: 64, 3
- Membrane Lipid Metabolism: 55, 32
- Transport: 50, 42
- Arginine and proline metabolism: 38, 35
- Inorganic Ion Transport and Metabolism: 33, 24
- Transport, extracellular: 32, 23
- Transport, Outer Membrane: 31, 16
- Murein Recycling: 31, 21
- Purine and Pyrimidine Biosynthesis: 23, 25
- Glycolysis / Gluconeogenesis: 22, 26
- Valine, leucine, and isoleucine metabolism: 20, 17
- Tyrosine, Tryptophan, and Phenylalanine Metabolism: 20, 18
- Lipopolysaccharide Biosynthesis / Recycling: 19, 16
- Methionine Metabolism: 18, 16
- Oxidative Phosphorylation: 18, 32
- Reactions with no subsystem: 17, 14
- Histidine metabolism: 16, 14
- Threonine and Lysine Metabolism: 14, 19
- Cysteine Metabolism: 13, 30
- Folate Metabolism: 13, 13
- Pentose phosphate pathway: 13, 11
- Murein Biosynthesis: 12, 8
- Citric Acid Cycle: 10, 16
- Pyruvate metabolism: 9, 10
- Glycine and Serine Metabolism: 9, 12
- Alanine and Aspartate Metabolism: 7, 10
- Anaplerotic Reactions: 7, 10
- Tyrosine metabolism: 6, 3
- Lysine metabolism: 6, 5
- Fatty Acid Metabolism: 6, 6
- Amino acids and related molecules: 6, 3
- Glutamate metabolism: 6, 8
- Lipids: 5, 1
- Methylglyoxal Metabolism: 5, 7
- Aromatic Compound degradation: 5, 2
- Valine, leucine and isoleucine degradation: 5, 2
- Fatty acid activation: 5, 2
- NAD Metabolism: 5, 3
- Carbohydrates and related molecules: 4, 3
- Nucleotide Metabolism: 4, 3
- 4 hydroxyphenylacetate catabolism: 4, 1
- Aromatic Acid Breakdown: 3, 2
- Fatty Acid Degradation: 3, 4
- Amino Acid Metabolism: 3, 3
- Sulfur metabolism: 3, 3
- Nitrogen metabolism: 3, 1
- Galactose metabolism: 3, 0
- Glycine, serine, alanine, and threonine metabolism: 3, 3
- Glyoxylate Metabolism: 3, 2
- Propanoate metabolism: 2, 2
- Glycerolipid metabolism: 2, 3
- Redox Metabolism: 2, 3
- Alternate Carbon and Nitrogen source, Amines and Polyamines Metabolism: 2, 0
- Aromatic Compounds Degradation, Toluene Pathway: 2, 1
- Other Amino Acid Metabolism: 2, 3
- Nucleotides: 2, 1
- Riboflavin metabolism: 2, 2
- Fructose and mannose metabolism: 2, 0
- Central Metabolism: 2, 3
- Glutathione metabolism: 2, 2
- Channel-type facilitator: 2, 6
- Biomass and maintenance functions: 2, 3
- Respiration: 2, 2
- Benzoate degradation: 1, 1
- Urea cycle and metabolism of amino groups: 1, 1
- Vitamins and Cofactor Biosynthesis: 1, 1
- Coenzymes and prosthetic groups: 1, 0
- IMP Biosynthesis: 1, 2
- Stickland Reaction: 1, 1
- Purine metabolism: 1, 0
- Starch metabolism: 1, 1
- Cellulose Metabolism: 1, 1
- Transport, ABC system: 1, 0
- Pyrimidine metabolism: 1, 1
- Folate biosynthesis: 1, 1
- Tetrahydrobiopterin: 1, 1
- Energy Metabolism: 1, 0
- Iron uptake and metabolism: 1, 3
- TCA cycle: 1, 0
- Membrane Metabolism: 1, 0
- Glyoxylate and dicarboxylate metabolism: 1, 2
- Glycogen Metabolism: 1, 1
- Calvin cycle/Pentose phosphate pathway: 1, 1
- Butanoate metabolism: 1, 1
- Terpenoid backbone biosynthesis: 1, 1
- Citrate cycle (TCA cycle): 1, 1
- Respiratory chain: 1, 1
- Laminarine Metabolism: 1, 1
- Starch and sucrose metabolism: 1, 1
- Polyprenyl Metabolism: 1, 1
- Other: 1, 0
- Homogentisate Pathway: 1, 1
- Putative Transporters: 1, 1
- Alternate Carbon source: 1, 0
- Secondary transporters: 1, 1
- Glycine, serine and threonine metabolism: 1, 1
- Alanine, aspartate and glutamate metabolism: 1, 0
- Oxidoreduction of electron transfer metabolites: 1, 1
- Phosphate and sulfur: 1, 1
- Cofactor and Prosthetic Group Metabolism: 1, 3
- Tryptophan metabolism: 1, 1

Biomass reaction Biomass reaction: 0.000215957 10-Formyltetrahydrofolate + 0.497466 L-Alanine + 0.000215957 S-Adenosyl-L-methionine + 0.286451 L-Arginine + 0.233442 L-Asparagine + 0.233442 L-Aspartate + 52.4155 ATP + 0.00504062 Calcium + 0.00504062 Chloride + 0.000557809 Coenzyme A + 9.68419e-05 Co2+ + 0.129292 CTP + 0.000686609 Cu2+ + 0.0886878 L-Cysteine + 0.0253397 DATP + 0.0261638 DCTP + 0.0261638 DGTP + 0.0253397 DTTP + 0.000215957 Flavin adenine dinucleotide oxidized + 0.00650293 Fe2+ + 0.00756142 Fe3+ + 0.254849 L-Glutamine + 0.254849 L-Glutamate + 0.59329 Glycine + 0.208303 GTP + 47.0666 H2O + 0.0917461 L-Histidine + 0.281354 L-Isoleucine + 0.189029 Potassium + 0.436303 L-Leucine + 0.332324 L-Lysine + 0.148832 L-Methionine + 0.00840103 Magnesium + 0.000215957 5,10-Methylenetetrahydrofolate + 0.000669178 Mn2+ + 9.68419e-05 Menaquinol 8 + 0.00177318 Nicotinamide adenine dinucleotide + 0.000432883 Nicotinamide adenine dinucleotide phosphate + 0.179414 L-Phenylalanine + 0.214074 L-Proline + 0.000215957 Pyridoxal 5'-phosphate + 0.000215957 Riboflavin + 0.208977 L-Serine + 0.004201 Sulfate + 0.000215957 5,6,7,8-Tetrahydrofolate + 0.000215957 Thiamine diphosphate + 0.245675 L-Threonine + 0.0550478 L-Tryptophan + 0.133541 L-Tyrosine + 0.0968419 Undecaprenyl-diphospho-N-acetylmuramoyl-(N-acetylglucosamine)-L-ala-D-glu-meso-2,6-diaminopimeloyl-D-ala-D-ala + 0.139553 UTP + 0.409798 L-Valine + 0.000330231 Zinc => 52.2462 ADP + 52.2462 H+ + 52.242 Phosphate + 0.749462 Diphosphate